# Hedgehog signaling pathway - Pelodiscus sinensis (Chinese soft-shelled turtle)
KEGG pathway pss04340
Organism: Pelodiscus sinensis (Chinese soft-shelled turtle) (Eukaryotes > Animals > Reptiles > Testudines)
Genes are placed on KEGG's reference pathway by orthology. The organism may not use every step.
Class: Environmental Information Processing > Signal transduction

The Hedgehog (Hh) signaling pathway has numerous roles in the control of cell proliferation, tissue patterning, stem cell maintenance and development. The primary cilium is an important center for transduction of the Hedgehog signal in vertebrates. In Hh's absence, the Ptch receptor localizes to the cilium, where it inhibits Smo activation. Gli proteins are phosphorylated by PKA, CKI and GSK3B and partially degraded into truncated Gli repressor form (GliR) that suppresses Hh target gene transcription in the nucleus. In Hh's presence, Ptch disappears from the cilium, and activated Smo contributes to the translocation of the protein complex Gli, Sufu, Kif7 to ciliary tip, where Gli dissociates from the negative regulator Sufu. The production of Gli activator form (GliA) occurs and the increased nuclear accumulation of GliA results in activation transcription of Hh target genes.

Interactions and regulation (reference wiring, genes placed by orthology):
* Key: -> activation, -| inhibition, => induced expression, =| repressed expression, --- binding, -+- dissociation, ..> indirect effect, -/- lost interaction, ... state change.
* PTCH1/PTCH2 -| SMO
* GPR161 -> 3',5'-Cyclic AMP
* 3',5'-Cyclic AMP -> PRKACB/PRKACA
* PRKACB/PRKACA --- CSNK1A1 group (CSNK1A1, CSNK1G1, CSNK1G3, CSNK1G2, CSNK1D, CSNK1E); GSK3B
* PRKACB/PRKACA -> GLI2/GLI3 (phosphorylation)
* GLI2/GLI3 --- SUFU; KIF7
* DHH/SHH --- DISP1
* HHATL -| HHAT
* IQCE --- the complex of EFCAB7 + EVC/EVC2
* the complex of ARRB2/102455075 [ARRB] + KIF3A -> GLI2/GLI3
* KIF3A --- ARRB2/102455075 [ARRB]
* ARRB2/102455075 [ARRB] --- GPR161
* HHIP -| DHH/SHH
* DHH/SHH -> PTCH1/PTCH2; LRP2/BOC/CDON
* PTCH1/PTCH2 --- LRP2/BOC/CDON
* MGRN1 -| SMO
* EVC/EVC2 --- SMO
* SMO -| PRKACB/PRKACA
* SMO --- ARRB2/102455075 [ARRB]
* GRK2/GRK3 --- CSNK1A1 group
* GRK2/GRK3 -> SMO
* CSNK1A1 group -> SMO (phosphorylation)
* GLI2/GLI3 =| GLI2/GLI3; PTCH1/PTCH2; HHIP; CCND1/CCND2; BCL2
* CUL1 --- BTRC/FBXW11
* The complex of CUL1 + BTRC/FBXW11 ubiquitinates GLI2/GLI3
* SMURF2/SMURF1 ubiquitinates PTCH1/PTCH2
* The complex of CUL3 + SPOP/SPOPL ubiquitinates SUFU
* CUL3 --- SPOP/SPOPL
* The complex of SPOP/SPOPL + CUL3 ubiquitinates GLI2/GLI3
* GLI2/GLI3 => GLI2/GLI3; PTCH1/PTCH2; HHIP; CCND1/CCND2; BCL2

Genes:
* GRK2 (102443539): beta-adrenergic receptor kinase 1 [K00910; EC 2.7.11.15]
* GRK3 (102454375): beta-adrenergic receptor kinase 2 isoform X1 [K00910; EC 2.7.11.15]
* BCL2 (102444136): apoptosis regulator Bcl-2 [K02161]
* GSK3B (102461748): glycogen synthase kinase-3 beta isoform X1 [K03083; EC 2.7.11.26]
* CUL1 (102452815): cullin-1 [K03347]
* BTRC (102449762): F-box/WD repeat-containing protein 1A isoform X1 [K03362]
* FBXW11 (102460007): F-box/WD repeat-containing protein 11 isoform X3 [K03362]
* CUL3 (102451845): cullin-3 [K03869]
* PRKACB (102454969): cAMP-dependent protein kinase catalytic subunit beta isoform X1 [K04345; EC 2.7.11.11]
* PRKACA (102458631): cAMP-dependent protein kinase catalytic subunit alpha isoform X2 [K04345; EC 2.7.11.11]
* ARRB2 (102449993): beta-arrestin-2 isoform X2 [K04439]
* 102455075: beta-arrestin-1 isoform X1 [K04439]
* CCND1 (102457993): G1/S-specific cyclin-D1 [K04503]
* SMURF2 (102457226): E3 ubiquitin-protein ligase SMURF2 isoform X1 [K04678; EC 2.3.2.26]
* SMURF1 (102458872): E3 ubiquitin-protein ligase SMURF1 [K04678; EC 2.3.2.26]
* PTCH1 (102445339): patched 1 [K06225]
* SMO (102449517): smoothened [K06226]
* SUFU (102461787): suppressor of fused homolog isoform X2 [K06229]
* GLI3 (102458283): transcriptional activator GLI3 isoform X1 [K06230]
* HHIP (102459887): hedgehog interacting protein [K06231]
* LRP2 (102445016): low-density lipoprotein receptor-related protein 2-like [K06233]
* GPR161 (102462916): G protein-coupled receptor 161 [K08439]
* CSNK1A1 (102451958): casein kinase I isoform X1 [K08957; EC 2.7.11.1]
* CSNK1G1 (102455332): casein kinase I isoform X1 [K08958; EC 2.7.11.1]
* CSNK1G3 (102455895): casein kinase I isoform X1 [K08958; EC 2.7.11.1]
* CSNK1G2 (102457466): casein kinase I [K08958; EC 2.7.11.1]
* CSNK1D (102456849): casein kinase I isoform X1 [K08959; EC 2.7.11.1]
* CSNK1E (102445801): casein kinase I isoform X1 [K08960; EC 2.7.11.1]
* CCND2 (102462674): G1/S-specific cyclin-D2 [K10151]
* KIF3A (102447766): LOW QUALITY PROTEIN: kinesin-like protein KIF3A [K10394]
* SPOP (102446207): speckle-type POZ protein [K10523]
* SPOPL (102448877): speckle-type POZ protein-like [K10523]
* MGRN1 (102445255): E3 ubiquitin-protein ligase MGRN1 isoform X1 [K10604; EC 2.3.2.27]
* PTCH2 (112547371): patched 2 [K11101]
* SHH (102444691): sonic hedgehog [K11988]
* DHH (102450974): desert hedgehog [K11990]
* GLI2 (102447306): zinc finger protein GLI2 isoform X1 [K16798]
* KIF7 (102456695): LOW QUALITY PROTEIN: kinesin-like protein KIF7 [K18806]
* EVC (102458295): ellis-van Creveld syndrome protein isoform X1 [K19605]
* EVC2 (102459168): limbin isoform X3 [K19608]
* BOC (102449485): brother of CDO [K20020]
* CDON (102452993): cell adhesion molecule-related/down-regulated by oncogenes [K20033]
* EFCAB7 (102456639): EF-hand calcium-binding domain-containing protein 7 isoform X1 [K23852]
* IQCE (102444101): IQ domain-containing protein E isoform X1 [K24677]
* HHAT (102450533): protein-cysteine N-palmitoyltransferase HHAT [K24678; EC 2.3.1.-]
* HHATL (102463471): protein-cysteine N-palmitoyltransferase HHAT-like protein [K24679]
* DISP1 (102459452): protein dispatched 1 [K24680]
